A KEGG organism pathway
Organism: Marinomonas primoryensis (Prokaryotes > Bacteria > other Gammaproteobacteria > Marinomonas)
Projected from a reference pathway through KEGG orthologs, so not all of it need apply to this organism.

[Genes]
* MP3633_0911: serine O-acetyltransferase [K00640; EC 2.3.1.30]

Name of this pathway: Exopolysaccharide biosynthesis - Marinomonas primoryensis
KEGG pathway mpri00543
Class: Metabolism > Glycan biosynthesis and metabolism
